# NCK1
Organism: Homo sapiens
Evidence: text mining, prediction, high-throughput screens or automatic expansion of pathway diagrams; not curated as such by hand
Identifier: P16333
Protein name: SH2/SH3 adapter protein NCK1

Text-mined or predicted regulation:
EGF (Pro-epidermal growth factor) acts on NCK1 [BEL-Large-Corpus; PMID 17081983]
Transcription factors without a cited paper, each regulates transcription of NCK1: CEBPA, CTCF, ESR1, ETS1, FOS, FOXA1, GATA2, SPI1, TFAP2C [PAZAR, DoRothEA confidence D]; E2F4 [HOCOMOCO, PAZAR, DoRothEA confidence C]; E2F6 [ENCODE-proximal]
Phosphorylation at Ser85 by EGF [BEL-Large-Corpus; PMID 17081983]
Phosphorylation at Ser91 by EGF [BEL-Large-Corpus; PMID 17081983]
Phosphorylation at Tyr105 by EGFR [BEL-Large-Corpus; PMID 15951569]